Organism: Setaria viridis
Source: MapMan bin assignment (PLAZA 5.0)

Genes assigned to this bin (4):
- LOC117848164 (S-adenosylmethionine decarboxylase proenzyme 4)
- LOC117861405 (S-adenosylmethionine decarboxylase proenzyme)
- LOC117845727 (S-adenosylmethionine decarboxylase proenzyme)
- Sevir.7G162400

MapMan bin: Polyamine metabolism > spermidine biosynthesis > S-adenosyl methionine decarboxylase
Identifier: 8.2.1
Parent bin: Polyamine metabolism > spermidine biosynthesis
